Organism: Rufibacter tibetensis. Proteins placed by automatic annotation (unreviewed entries).

Sub-pathway: IMP from 5-formamido-1-(5-phospho-D-ribosyl)imidazole-4-carboxamide
Step 1 of 1: IMP cyclohydrolase (EC 3.5.4.10); phosphoribosylaminoimidazolecarboxamide formyltransferase (EC 2.1.2.3). Genes: purH (DC20_04725, A0A0P0CVK5)
  IMP + H2O = 5-formamido-1-(5-phospho-D-ribosyl)imidazole-4-carboxamide [RHEA:18445]
  (6R)-10-formyltetrahydrofolate + 5-amino-1-(5-phospho-beta-D-ribosyl)imidazole-4-carboxamide = 5-formamido-1-(5-phospho-D-ribosyl)imidazole-4-carboxamide + (6S)-5,6,7,8-tetrahydrofolate [RHEA:22192]

Sub-pathway: N(1)-(5-phospho-D-ribosyl)glycinamide from 5-phospho-alpha-D-ribose 1-diphosphate
Step 2 of 2: phosphoribosylamine--glycine ligase (EC 6.3.4.13). Genes: purD (DC20_12995, A0A0N7HWN2)
  5-phospho-beta-D-ribosylamine + glycine + ATP = N(1)-(5-phospho-beta-D-ribosyl)glycinamide + ADP + phosphate + H(+) [RHEA:17453]

Sub-pathway: N(2)-formyl-N(1)-(5-phospho-D-ribosyl)glycinamide from N(1)-(5-phospho-D-ribosyl)glycinamide (10-formyl THF route)
Step 1 of 1: phosphoribosylglycinamide formyltransferase 1 (EC 2.1.2.2). Genes: purN (DC20_04730, A0A0P0CWR4)
  N(1)-(5-phospho-beta-D-ribosyl)glycinamide + (6R)-10-formyltetrahydrofolate = N(2)-formyl-N(1)-(5-phospho-beta-D-ribosyl)glycinamide + (6S)-5,6,7,8-tetrahydrofolate + H(+) [RHEA:15053]

Sub-pathway: 5-amino-1-(5-phospho-D-ribosyl)imidazole from N(2)-formyl-N(1)-(5-phospho-D-ribosyl)glycinamide
Step 1 of 2: phosphoribosylformylglycinamidine synthase (EC 6.3.5.3). Genes: purL (DC20_04480, A0A0P0CA51), purS (DC20_10485, A0A0P0CXF8)
  N(2)-formyl-N(1)-(5-phospho-beta-D-ribosyl)glycinamide + L-glutamine + ATP + H2O = 2-formamido-N(1)-(5-O-phospho-beta-D-ribosyl)acetamidine + L-glutamate + ADP + phosphate + H(+) [RHEA:17129]
Step 1 of 2: phosphoribosylformylglycinamidine synthase (EC 6.3.5.3); glutaminase (EC 3.5.1.2). Genes: purQ (DC20_10510, A0A0P0C2U8)
  N(2)-formyl-N(1)-(5-phospho-beta-D-ribosyl)glycinamide + L-glutamine + ATP + H2O = 2-formamido-N(1)-(5-O-phospho-beta-D-ribosyl)acetamidine + L-glutamate + ADP + phosphate + H(+) [RHEA:17129]
  L-glutamine + H2O = L-glutamate + NH4(+) [RHEA:15889]
Step 2 of 2: phosphoribosylformylglycinamidine cyclo-ligase (EC 6.3.3.1). Genes: DC20_07890 (A0A0P0CX01)
  2-formamido-N(1)-(5-O-phospho-beta-D-ribosyl)acetamidine + ATP = 5-amino-1-(5-phospho-beta-D-ribosyl)imidazole + ADP + phosphate + H(+) [RHEA:23032]

Sub-pathway: 5-amino-1-(5-phospho-D-ribosyl)imidazole-4-carboxylate from 5-amino-1-(5-phospho-D-ribosyl)imidazole (N5-CAIR route)
Step 1 of 2: 5-(carboxyamino)imidazole ribonucleotide synthase (EC 6.3.4.18). Genes: purK (DC20_13615, A0A0P0CDG1)
  5-amino-1-(5-phospho-beta-D-ribosyl)imidazole + hydrogencarbonate + ATP = 5-carboxyamino-1-(5-phospho-D-ribosyl)imidazole + ADP + phosphate + 2 H(+) [RHEA:19317]
Step 2 of 2: 5-(carboxyamino)imidazole ribonucleotide mutase (EC 5.4.99.18). Genes: purE (DC20_13620, A0A0P0CQX7)
  5-carboxyamino-1-(5-phospho-D-ribosyl)imidazole + H(+) = 5-amino-1-(5-phospho-D-ribosyl)imidazole-4-carboxylate [RHEA:13193]

Sub-pathway: 5-amino-1-(5-phospho-D-ribosyl)imidazole-4-carboxamide from 5-amino-1-(5-phospho-D-ribosyl)imidazole-4-carboxylate
Step 1 of 2: phosphoribosylaminoimidazolesuccinocarboxamide synthase (EC 6.3.2.6). Genes: purC (DC20_21065, A0A0P0CWA1)
  5-amino-1-(5-phospho-D-ribosyl)imidazole-4-carboxylate + L-aspartate + ATP = (2S)-2-[5-amino-1-(5-phospho-beta-D-ribosyl)imidazole-4-carboxamido]succinate + ADP + phosphate + 2 H(+) [RHEA:22628]
Step 2 of 2: adenylosuccinate lyase (EC 4.3.2.2). Genes: DC20_01685 (A0A0P0BZK8)
  (2S)-2-[5-amino-1-(5-phospho-beta-D-ribosyl)imidazole-4-carboxamido]succinate = 5-amino-1-(5-phospho-beta-D-ribosyl)imidazole-4-carboxamide + fumarate [RHEA:23920]
  N(6)-(1,2-dicarboxyethyl)-AMP = fumarate + AMP [RHEA:16853]

Sub-pathway: formate from 10-formyl-5,6,7,8-tetrahydrofolate
Step 1 of 1: formyltetrahydrofolate deformylase (EC 3.5.1.10). Genes: purU (DC20_08920, A0A0P0CH82)
  (6R)-10-formyltetrahydrofolate + H2O = (6S)-5,6,7,8-tetrahydrofolate + formate + H(+) [RHEA:19833]

Pathway: IMP biosynthesis via de novo pathway (purine metabolism) in Rufibacter tibetensis.
